Protein translocation > endoplasmic reticulum > co-translational insertion system > SRP (signal recognition particle) complex > component SRP72
Cucumis sativus L., MapMan bin assignment (PLAZA 5.0)

Identifier: 23.3.1.1.2
Parent bin: Protein translocation > endoplasmic reticulum > co-translational insertion system > SRP (signal recognition particle) complex

Genes assigned to this bin (1):
- CsaV3_5G030580
